Lelliottia_amnigena_S28_bc28__testmultiplegenomes_RAST_fbamodel_SEED_model (TheMEMOLab/SalmonMicrobialGenomeAtlas_SMGA): Folate biosynthesis
Organism: Lelliottia amnigena
12 reactions and 10 genes.
The model file names no subsystems; reactions are grouped by the subsystem or pathway that their identifiers have in BiGG, VMH, KEGG or MetaCyc, so a group may be only a fragment of its pathway.

1. chorismate:L-glutamine aminotransferase (rxn01257_c0), EC 2.6.1.85
   L-Glutamine + Chorismate ⇌ L-Glutamate + ADC  (cytosol_0)
   Genes: Lelliottia_amnigena_S28_bc28__testmultiplegenomes.RAST.CDS.2721 or Lelliottia_amnigena_S28_bc28__testmultiplegenomes.RAST.CDS.4327

2. 7,8-dihydropteroate:L-glutamate ligase (ADP-forming) (rxn01603_c0), EC 6.3.2.12, 6.3.2.17
   ATP + L-Glutamate + Dihydropteroate → ADP + Phosphate + H+ + Dihydrofolate  (cytosol_0)
   Genes: Lelliottia_amnigena_S28_bc28__testmultiplegenomes.RAST.CDS.3741 and Lelliottia_amnigena_S28_bc28__testmultiplegenomes.RAST.CDS.3741

3. 4-amino-4-deoxychorismate pyruvate-lyase (rxn03841_c0), EC 4.1.3.38
   ADC → Pyruvate + H+ + ABEE  (cytosol_0)
   Genes: Lelliottia_amnigena_S28_bc28__testmultiplegenomes.RAST.CDS.620

4. 2 amino 4 hydroxy 6 hydroxymethyl 7 8 dihydropteridine diphosphate 4 aminobenzoate 2 amino 4 hydroxydihydropteridine 6 methenyltransferase (rxn02201_c0), EC 2.5.1.15
   ABEE + 2-Amino-4-hydroxy-6-hydroxymethyl-7-8-dihydropteridinediphosphate → PPi + H+ + Dihydropteroate  (cytosol_0)
   Genes: Lelliottia_amnigena_S28_bc28__testmultiplegenomes.RAST.CDS.2912

5. 2 amino 4 hydroxy 6 hydroxymethyl 7 8 dihydropteridine 4 aminobenzoate 2 amino 4 hydroxydihydropteridine 6 methenyltransferase (rxn02200_c0), EC 2.5.1.15
   ABEE + 6-hydroxymethyl dihydropterin ⇌ H2O + Dihydropteroate  (cytosol_0)
   Genes: Lelliottia_amnigena_S28_bc28__testmultiplegenomes.RAST.CDS.2912

6. GTP 8 9 hydrolase (rxn00302_c0), EC 3.5.4.16
   H2O + GTP → Formamidopyrimidine nucleoside triphosphate  (cytosol_0)
   Genes: Lelliottia_amnigena_S28_bc28__testmultiplegenomes.RAST.CDS.3869

7. formamidopyrimidine nucleoside triphosphate amidohydrolase (rxn03419_c0), EC 3.5.4.16
   H2O + Formamidopyrimidine nucleoside triphosphate ⇌ Formate + H+ + 2,5-Diaminopyrimidine nucleoside triphosphate  (cytosol_0)
   Genes: Lelliottia_amnigena_S28_bc28__testmultiplegenomes.RAST.CDS.3869

8. 2 5 Diaminopyrimidine nucleoside triphosphate mutase (rxn03421_c0), EC 3.5.4.16
   2,5-Diaminopyrimidine nucleoside triphosphate ⇌ 2,5-Diamino-6-(5'-triphosphoryl-3',4'-trihydroxy-2'-oxopentyl)- amino-4-oxopyrimidine  (cytosol_0)
   Genes: Lelliottia_amnigena_S28_bc28__testmultiplegenomes.RAST.CDS.3869

9. 2 Amino 4 hydroxy 6 erythro 1 2 3 trihydroxypropyl dihydropteridine triphosphate hydrolase (rxn03174_c0), EC 3.5.4.16
   2,5-Diamino-6-(5'-triphosphoryl-3',4'-trihydroxy-2'-oxopentyl)- amino-4-oxopyrimidine → H2O + 7,8-Dihydroneopterin 3'-triphosphate  (cytosol_0)
   Genes: Lelliottia_amnigena_S28_bc28__testmultiplegenomes.RAST.CDS.1026 or Lelliottia_amnigena_S28_bc28__testmultiplegenomes.RAST.CDS.3869

10. Dihydroneopterin triphosphate pyrophosphatase (rxn03173_c0), EC 3.6.1.-, 3.6.1.67
   H2O + 7,8-Dihydroneopterin 3'-triphosphate → PPi + 2 H+ + Dihydroneopterin phosphate  (cytosol_0)
   Genes: Lelliottia_amnigena_S28_bc28__testmultiplegenomes.RAST.CDS.4271

11. 2 Amino 4 hydroxy 6 erythro 1 2 3 trihydroxypropyl dihydropteridine triphosphate phosphohydrolase alkaline optimum (rxn03167_c0), EC 3.1.3.1
   3 H2O + 7,8-Dihydroneopterin 3'-triphosphate → 3 Phosphate + 3 H+ + Dihydroneopterin  (cytosol_0)
   Genes: Lelliottia_amnigena_S28_bc28__testmultiplegenomes.RAST.CDS.1390

12. 2 amino 4 hydroxy 6 D erythro 1 2 3 trihydroxypropyl 7 8 dihydropteridine glycolaldehyde lyase (rxn02504_c0), EC 4.1.2.25
   Dihydroneopterin ⇌ Glycolaldehyde + 6-hydroxymethyl dihydropterin  (cytosol_0)
   Genes: Lelliottia_amnigena_S28_bc28__testmultiplegenomes.RAST.CDS.3038

Genes: Lelliottia_amnigena_S28_bc28__testmultiplegenomes.RAST.CDS.2912, Lelliottia_amnigena_S28_bc28__testmultiplegenomes.RAST.CDS.3038, Lelliottia_amnigena_S28_bc28__testmultiplegenomes.RAST.CDS.4271, Lelliottia_amnigena_S28_bc28__testmultiplegenomes.RAST.CDS.1026, Lelliottia_amnigena_S28_bc28__testmultiplegenomes.RAST.CDS.3869, Lelliottia_amnigena_S28_bc28__testmultiplegenomes.RAST.CDS.1390, Lelliottia_amnigena_S28_bc28__testmultiplegenomes.RAST.CDS.620, Lelliottia_amnigena_S28_bc28__testmultiplegenomes.RAST.CDS.2721, Lelliottia_amnigena_S28_bc28__testmultiplegenomes.RAST.CDS.4327, Lelliottia_amnigena_S28_bc28__testmultiplegenomes.RAST.CDS.3741